Regulon: PEQU_11418 targets (part 4 of 4)
Species: Phalaenopsis equestris
Database: PlantRegMap

Genes with the motif in their promoter, continued:
PEQU_27956, PEQU_27957, PEQU_27959, PEQU_27962, PEQU_27963, PEQU_27967, PEQU_27970, PEQU_27976, PEQU_27977, PEQU_27985, PEQU_27989, PEQU_27990, PEQU_28011, PEQU_28037, PEQU_28055, PEQU_28067, PEQU_28069, PEQU_28070, PEQU_28072, PEQU_28079, PEQU_28089, PEQU_28099, PEQU_28105, PEQU_28110, PEQU_28128,
PEQU_28131, PEQU_28135, PEQU_28151, PEQU_28155, PEQU_28166, PEQU_28196, PEQU_28198, PEQU_28201, PEQU_28205, PEQU_28207, PEQU_28213, PEQU_28214, PEQU_28224, PEQU_28235, PEQU_28252, PEQU_28292, PEQU_28293, PEQU_28304, PEQU_28307, PEQU_28311, PEQU_28313, PEQU_28315, PEQU_28324, PEQU_28326, PEQU_28331,
PEQU_28335, PEQU_28341, PEQU_28353, PEQU_28369, PEQU_28371, PEQU_28372, PEQU_28403, PEQU_28407, PEQU_28411, PEQU_28412, PEQU_28414, PEQU_28420, PEQU_28423, PEQU_28425, PEQU_28426, PEQU_28431, PEQU_28433, PEQU_28443, PEQU_28459, PEQU_28467, PEQU_28468, PEQU_28485, PEQU_28486, PEQU_28500, PEQU_28502,
PEQU_28503, PEQU_28533, PEQU_28537, PEQU_28555, PEQU_28556, PEQU_28577, PEQU_28578, PEQU_28580, PEQU_28616, PEQU_28625, PEQU_28653, PEQU_28654, PEQU_28657, PEQU_28658, PEQU_28660, PEQU_28662, PEQU_28664, PEQU_28665, PEQU_28678, PEQU_28680, PEQU_28698, PEQU_28699, PEQU_28700, PEQU_28701, PEQU_28702,
PEQU_28703, PEQU_28704, PEQU_28706, PEQU_28707, PEQU_28723, PEQU_28725, PEQU_28731, PEQU_28733, PEQU_28750, PEQU_28754, PEQU_28756, PEQU_28759, PEQU_28760, PEQU_28769, PEQU_28771, PEQU_28773, PEQU_28789, PEQU_28798, PEQU_28819, PEQU_28829, PEQU_28834, PEQU_28844, PEQU_28864, PEQU_28871, PEQU_28875,
PEQU_28880, PEQU_28885, PEQU_28889, PEQU_28899, PEQU_28901, PEQU_28902, PEQU_28904, PEQU_28915, PEQU_28930, PEQU_28932, PEQU_28938, PEQU_28942, PEQU_28943, PEQU_28976, PEQU_28995, PEQU_29008, PEQU_29018, PEQU_29022, PEQU_29024, PEQU_29025, PEQU_29027, PEQU_29030, PEQU_29037, PEQU_29040, PEQU_29058,
PEQU_29061, PEQU_29143, PEQU_29147, PEQU_29148, PEQU_29152, PEQU_29153, PEQU_29154, PEQU_29167, PEQU_29168, PEQU_29172, PEQU_29177, PEQU_29178, PEQU_29180, PEQU_29198, PEQU_29202, PEQU_29209, PEQU_29223, PEQU_29228, PEQU_29255, PEQU_29256, PEQU_29268, PEQU_29279, PEQU_29281, PEQU_29291, PEQU_29294,
PEQU_29295, PEQU_29321, PEQU_29339, PEQU_29345, PEQU_29361, PEQU_29362, PEQU_29368, PEQU_29424, PEQU_29427, PEQU_29428, PEQU_29431, PEQU_29469, PEQU_29484, PEQU_29498, PEQU_29527, PEQU_29532, PEQU_29540, PEQU_29608, PEQU_29629, PEQU_29633, PEQU_29638, PEQU_29640, PEQU_29641, PEQU_29642, PEQU_29643,
PEQU_29653, PEQU_29658, PEQU_29676, PEQU_29686, PEQU_29711, PEQU_29741, PEQU_29742, PEQU_29743, PEQU_29746, PEQU_29749, PEQU_29753, PEQU_29754, PEQU_29761, PEQU_29776, PEQU_29800, PEQU_29801, PEQU_29815, PEQU_29823, PEQU_29851, PEQU_29861, PEQU_29869, PEQU_29873, PEQU_29875, PEQU_29879, PEQU_29886,
PEQU_29890, PEQU_29894, PEQU_29915, PEQU_29922, PEQU_29937, PEQU_29939, PEQU_29940, PEQU_29945, PEQU_29955, PEQU_29974, PEQU_29990, PEQU_29995, PEQU_29996, PEQU_30005, PEQU_30020, PEQU_30031, PEQU_30038, PEQU_30043, PEQU_30046, PEQU_30070, PEQU_30084, PEQU_30089, PEQU_30090, PEQU_30094, PEQU_30098,
PEQU_30099, PEQU_30131, PEQU_30158, PEQU_30164, PEQU_30198, PEQU_30202, PEQU_30205, PEQU_30220, PEQU_30221, PEQU_30229, PEQU_30230, PEQU_30236, PEQU_30238, PEQU_30244, PEQU_30280, PEQU_30282, PEQU_30287, PEQU_30294, PEQU_30303, PEQU_30304, PEQU_30308, PEQU_30313, PEQU_30314, PEQU_30315, PEQU_30318,
PEQU_30341, PEQU_30349, PEQU_30357, PEQU_30359, PEQU_30364, PEQU_30371, PEQU_30373, PEQU_30376, PEQU_30391, PEQU_30392, PEQU_30395, PEQU_30396, PEQU_30410, PEQU_30414, PEQU_30422, PEQU_30424, PEQU_30426, PEQU_30441, PEQU_30450, PEQU_30454, PEQU_30463, PEQU_30466, PEQU_30477, PEQU_30524, PEQU_30546,
PEQU_30561, PEQU_30569, PEQU_30594, PEQU_30596, PEQU_30614, PEQU_30629, PEQU_30631, PEQU_30642, PEQU_30647, PEQU_30651, PEQU_30653, PEQU_30663, PEQU_30667, PEQU_30672, PEQU_30680, PEQU_30681, PEQU_30689, PEQU_30698, PEQU_30704, PEQU_30716, PEQU_30727, PEQU_30747, PEQU_30750, PEQU_30752, PEQU_30756,
PEQU_30801, PEQU_30802, PEQU_30810, PEQU_30818, PEQU_30819, PEQU_30835, PEQU_30848, PEQU_30852, PEQU_30855, PEQU_30865, PEQU_30886, PEQU_30892, PEQU_30895, PEQU_30907, PEQU_30908, PEQU_30915, PEQU_30918, PEQU_30924, PEQU_30955, PEQU_30956, PEQU_30958, PEQU_30967, PEQU_30969, PEQU_30976, PEQU_30988,
PEQU_31006, PEQU_31008, PEQU_31042, PEQU_31056, PEQU_31104, PEQU_31106, PEQU_31107, PEQU_31116, PEQU_31137, PEQU_31138, PEQU_31145, PEQU_31159, PEQU_31164, PEQU_31166, PEQU_31169, PEQU_31170, PEQU_31172, PEQU_31176, PEQU_31186, PEQU_31193, PEQU_31194, PEQU_31200, PEQU_31232, PEQU_31235, PEQU_31244,
PEQU_31247, PEQU_31255, PEQU_31259, PEQU_31289, PEQU_31292, PEQU_31302, PEQU_31323, PEQU_31324, PEQU_31351, PEQU_31356, PEQU_31357, PEQU_31359, PEQU_31361, PEQU_31364, PEQU_31375, PEQU_31381, PEQU_31382, PEQU_31385, PEQU_31392, PEQU_31397, PEQU_31403, PEQU_31423, PEQU_31425, PEQU_31429, PEQU_31434,
PEQU_31437, PEQU_31438, PEQU_31455, PEQU_31457, PEQU_31459, PEQU_31462, PEQU_31463, PEQU_31464, PEQU_31483, PEQU_31487, PEQU_31489, PEQU_31495, PEQU_31497, PEQU_31513, PEQU_31515, PEQU_31516, PEQU_31523, PEQU_31524, PEQU_31525, PEQU_31528, PEQU_31536, PEQU_31537, PEQU_31547, PEQU_31550, PEQU_31567,
PEQU_31569, PEQU_31576, PEQU_31581, PEQU_31584, PEQU_31589, PEQU_31590, PEQU_31627, PEQU_31628, PEQU_31630, PEQU_31633, PEQU_31638, PEQU_31644, PEQU_31653, PEQU_31662, PEQU_31686, PEQU_31690, PEQU_31704, PEQU_31707, PEQU_31711, PEQU_31721, PEQU_31737, PEQU_31751, PEQU_31765, PEQU_31789, PEQU_31791,
PEQU_31792, PEQU_31800, PEQU_31812, PEQU_31814, PEQU_31815, PEQU_31817, PEQU_31818, PEQU_31820, PEQU_31823, PEQU_31853, PEQU_31854, PEQU_31864, PEQU_31880, PEQU_31884, PEQU_31886, PEQU_31939, PEQU_31942, PEQU_31952, PEQU_31957, PEQU_31967, PEQU_31972, PEQU_31977, PEQU_31978, PEQU_31981, PEQU_31986,
PEQU_31988, PEQU_31990, PEQU_32032, PEQU_32040, PEQU_32047, PEQU_32051, PEQU_32066, PEQU_32079, PEQU_32094, PEQU_32100, PEQU_32105, PEQU_32108, PEQU_32112, PEQU_32120, PEQU_32125, PEQU_32129, PEQU_32160, PEQU_32166, PEQU_32177, PEQU_32227, PEQU_32264, PEQU_32279, PEQU_32287, PEQU_32302, PEQU_32320,
PEQU_32321, PEQU_32323, PEQU_32331, PEQU_32350, PEQU_32357, PEQU_32358, PEQU_32399, PEQU_32405, PEQU_32407, PEQU_32418, PEQU_32431, PEQU_32455, PEQU_32457, PEQU_32463, PEQU_32465, PEQU_32474, PEQU_32501, PEQU_32506, PEQU_32513, PEQU_32514, PEQU_32515, PEQU_32552, PEQU_32561, PEQU_32563, PEQU_32583,
PEQU_32584, PEQU_32593, PEQU_32625, PEQU_32640, PEQU_32641, PEQU_32663, PEQU_32675, PEQU_32677, PEQU_32687, PEQU_32694, PEQU_32696, PEQU_32698, PEQU_32700, PEQU_32707, PEQU_32719, PEQU_32721, PEQU_32736, PEQU_32752, PEQU_32761, PEQU_32766, PEQU_32775, PEQU_32776, PEQU_32777, PEQU_32778, PEQU_32796,
PEQU_32811, PEQU_32824, PEQU_32837, PEQU_32855, PEQU_32859, PEQU_32878, PEQU_32882, PEQU_32889, PEQU_32892, PEQU_32893, PEQU_32897, PEQU_32898, PEQU_32910, PEQU_32916, PEQU_32929, PEQU_32941, PEQU_32946, PEQU_32954, PEQU_32978, PEQU_32988, PEQU_32993, PEQU_33000, PEQU_33017, PEQU_33049, PEQU_33068,
PEQU_33069, PEQU_33073, PEQU_33074, PEQU_33086, PEQU_33087, PEQU_33118, PEQU_33132, PEQU_33156, PEQU_33162, PEQU_33183, PEQU_33205, PEQU_33212, PEQU_33213, PEQU_33214, PEQU_33215, PEQU_33216, PEQU_33226, PEQU_33233, PEQU_33249, PEQU_33250, PEQU_33251, PEQU_33262, PEQU_33268, PEQU_33271, PEQU_33273,
PEQU_33278, PEQU_33279, PEQU_33293, PEQU_33294, PEQU_33295, PEQU_33309, PEQU_33316, PEQU_33323, PEQU_33329, PEQU_33378, PEQU_33379, PEQU_33381, PEQU_33382, PEQU_33398, PEQU_33400, PEQU_33402, PEQU_33410, PEQU_33418, PEQU_33420, PEQU_33445, PEQU_33449, PEQU_33450, PEQU_33458, PEQU_33459, PEQU_33478,
PEQU_33514, PEQU_33532, PEQU_33537, PEQU_33542, PEQU_33546, PEQU_33548, PEQU_33556, PEQU_33574, PEQU_33576, PEQU_33616, PEQU_33639, PEQU_33674, PEQU_33685, PEQU_33697, PEQU_33700, PEQU_33720, PEQU_33754, PEQU_33771, PEQU_33785, PEQU_33786, PEQU_33793, PEQU_33799, PEQU_33802, PEQU_33803, PEQU_33807,
PEQU_33808, PEQU_33860, PEQU_33870, PEQU_33923, PEQU_33927, PEQU_33928, PEQU_33930, PEQU_33933, PEQU_33953, PEQU_33975, PEQU_33993, PEQU_33999, PEQU_34006, PEQU_34008, PEQU_34010, PEQU_34012, PEQU_34017, PEQU_34019, PEQU_34034, PEQU_34035, PEQU_34040, PEQU_34042, PEQU_34058, PEQU_34060, PEQU_34066,
PEQU_34076, PEQU_34080, PEQU_34081, PEQU_34084, PEQU_34109, PEQU_34127, PEQU_34133, PEQU_34152, PEQU_34153, PEQU_34157, PEQU_34159, PEQU_34167, PEQU_34168, PEQU_34173, PEQU_34180, PEQU_34182, PEQU_34203, PEQU_34212, PEQU_34217, PEQU_34225, PEQU_34239, PEQU_34240, PEQU_34263, PEQU_34272, PEQU_34273,
PEQU_34274, PEQU_34276, PEQU_34292, PEQU_34294, PEQU_34309, PEQU_34326, PEQU_34328, PEQU_34329, PEQU_34342, PEQU_34372, PEQU_34373, PEQU_34380, PEQU_34384, PEQU_34412, PEQU_34413, PEQU_34418, PEQU_34437, PEQU_34439, PEQU_34471, PEQU_34484, PEQU_34485, PEQU_34512, PEQU_34544, PEQU_34549, PEQU_34560,
PEQU_34576, PEQU_34583, PEQU_34596, PEQU_34614, PEQU_34616, PEQU_34617, PEQU_34622, PEQU_34623, PEQU_34626, PEQU_34645, PEQU_34658, PEQU_34666, PEQU_34688, PEQU_34709, PEQU_34715, PEQU_34718, PEQU_34721, PEQU_34722, PEQU_34736, PEQU_34738, PEQU_34746, PEQU_34758, PEQU_34770, PEQU_34779, PEQU_34812,
PEQU_34814, PEQU_34826, PEQU_34836, PEQU_34844, PEQU_34845, PEQU_34853, PEQU_34861, PEQU_34876, PEQU_34878, PEQU_34901, PEQU_34913, PEQU_34921, PEQU_34922, PEQU_34926, PEQU_34938, PEQU_34940, PEQU_34970, PEQU_34984, PEQU_34986, PEQU_35005, PEQU_35022, PEQU_35042, PEQU_35043, PEQU_35060, PEQU_35062,
PEQU_35064, PEQU_35075, PEQU_35078, PEQU_35094, PEQU_35101, PEQU_35105, PEQU_35123, PEQU_35126, PEQU_35146, PEQU_35149, PEQU_35162, PEQU_35196, PEQU_35198, PEQU_35200, PEQU_35209, PEQU_35214, PEQU_35215, PEQU_35265, PEQU_35273, PEQU_35278, PEQU_35279, PEQU_35280, PEQU_35281, PEQU_35310, PEQU_35311,
PEQU_35312, PEQU_35323, PEQU_35327, PEQU_35338, PEQU_35340, PEQU_35341, PEQU_35356, PEQU_35379, PEQU_35382, PEQU_35385, PEQU_35388, PEQU_35402, PEQU_35407, PEQU_35411, PEQU_35421, PEQU_35430, PEQU_35432, PEQU_35434, PEQU_35470, PEQU_35471, PEQU_35473, PEQU_35505, PEQU_35507, PEQU_35534, PEQU_35542,
PEQU_35543, PEQU_35547, PEQU_35563, PEQU_35569, PEQU_35583, PEQU_35595, PEQU_35605, PEQU_35612, PEQU_35613, PEQU_35632, PEQU_35640, PEQU_35670, PEQU_35672, PEQU_35676, PEQU_35677, PEQU_35688, PEQU_35701, PEQU_35708, PEQU_35727, PEQU_35735, PEQU_35742, PEQU_35758, PEQU_35770, PEQU_35774, PEQU_35791,
PEQU_35793, PEQU_35794, PEQU_35800, PEQU_35822, PEQU_35828, PEQU_35835, PEQU_35836, PEQU_35852, PEQU_35878, PEQU_35882, PEQU_35894, PEQU_35906, PEQU_35911, PEQU_35916, PEQU_35918, PEQU_35935, PEQU_35959, PEQU_35960, PEQU_35983, PEQU_35996, PEQU_36015, PEQU_36024, PEQU_36029, PEQU_36040, PEQU_36041,
PEQU_36047, PEQU_36053, PEQU_36070, PEQU_36075, PEQU_36094, PEQU_36109, PEQU_36122, PEQU_36124, PEQU_36125, PEQU_36129, PEQU_36133, PEQU_36147, PEQU_36155, PEQU_36161, PEQU_36170, PEQU_36188, PEQU_36189, PEQU_36192, PEQU_36202, PEQU_36203, PEQU_36211, PEQU_36212, PEQU_36217, PEQU_36237, PEQU_36240,
PEQU_36257, PEQU_36268, PEQU_36280, PEQU_36287, PEQU_36301, PEQU_36309, PEQU_36312, PEQU_36315, PEQU_36341, PEQU_36346, PEQU_36361, PEQU_36371, PEQU_36382, PEQU_36388, PEQU_36408, PEQU_36419, PEQU_36429, PEQU_36449, PEQU_36464, PEQU_36467, PEQU_36547, PEQU_36561, PEQU_36562, PEQU_36573, PEQU_36583,
PEQU_36587, PEQU_36601, PEQU_36610, PEQU_36618, PEQU_36623, PEQU_36644, PEQU_36653, PEQU_36656, PEQU_36657, PEQU_36660, PEQU_36691, PEQU_36711, PEQU_36713, PEQU_36723, PEQU_36734, PEQU_36735, PEQU_36738, PEQU_36739, PEQU_36741, PEQU_36742, PEQU_36757, PEQU_36764, PEQU_36765, PEQU_36785, PEQU_36786,
PEQU_36794, PEQU_36803, PEQU_36804, PEQU_36838, PEQU_36840, PEQU_36847, PEQU_36857, PEQU_36866, PEQU_36874, PEQU_36961, PEQU_37003, PEQU_37035, PEQU_37063, PEQU_37070, PEQU_37094, PEQU_37102, PEQU_37103, PEQU_37104, PEQU_37105, PEQU_37107, PEQU_37115, PEQU_37120, PEQU_37138, PEQU_37139, PEQU_37146,
PEQU_37172, PEQU_37175, PEQU_37178, PEQU_37180, PEQU_37181, PEQU_37213, PEQU_37236, PEQU_37238, PEQU_37244, PEQU_37251, PEQU_37292, PEQU_37295, PEQU_37297, PEQU_37301, PEQU_37330, PEQU_37332, PEQU_37333, PEQU_37352, PEQU_37359, PEQU_37379, PEQU_37386, PEQU_37401, PEQU_37408, PEQU_37409, PEQU_37428,
PEQU_37430, PEQU_37476, PEQU_37496, PEQU_37503, PEQU_37505, PEQU_37541, PEQU_37593, PEQU_37594, PEQU_37596, PEQU_37598, PEQU_37609, PEQU_37610, PEQU_37611, PEQU_37618, PEQU_37625, PEQU_37635, PEQU_37636, PEQU_37642, PEQU_37657, PEQU_37662, PEQU_37666, PEQU_37688, PEQU_37705, PEQU_37706, PEQU_37709,
PEQU_37714, PEQU_37722, PEQU_37723, PEQU_37740, PEQU_37751, PEQU_37757, PEQU_37780, PEQU_37784, PEQU_37790, PEQU_37792, PEQU_37812, PEQU_37816, PEQU_37822, PEQU_37835, PEQU_37839, PEQU_37860, PEQU_37865, PEQU_37885, PEQU_37915, PEQU_37920, PEQU_37930, PEQU_37942, PEQU_37948, PEQU_37951, PEQU_37973,
PEQU_37984, PEQU_37985, PEQU_37992, PEQU_38008, PEQU_38010, PEQU_38012, PEQU_38014, PEQU_38018, PEQU_38020, PEQU_38023, PEQU_38033, PEQU_38036, PEQU_38043, PEQU_38058, PEQU_38067, PEQU_38070, PEQU_38072, PEQU_38075, PEQU_38076, PEQU_38078, PEQU_38079, PEQU_38081, PEQU_38095, PEQU_38100, PEQU_38101,
PEQU_38105, PEQU_38108, PEQU_38113, PEQU_38116, PEQU_38122, PEQU_38132, PEQU_38138, PEQU_38144, PEQU_38155, PEQU_38158, PEQU_38168, PEQU_38183, PEQU_38187, PEQU_38195, PEQU_38203, PEQU_38207, PEQU_38208, PEQU_38213, PEQU_38235, PEQU_38236, PEQU_38241, PEQU_38244, PEQU_38248, PEQU_38249, PEQU_38255,
PEQU_38273, PEQU_38299, PEQU_38308, PEQU_38321, PEQU_38327, PEQU_38336, PEQU_38344, PEQU_38349, PEQU_38355, PEQU_38359, PEQU_38370, PEQU_38388, PEQU_38396, PEQU_38404, PEQU_38405, PEQU_38412, PEQU_38415, PEQU_38424, PEQU_38429, PEQU_38436, PEQU_38438, PEQU_38440, PEQU_38443, PEQU_38450, PEQU_38451,
PEQU_38460, PEQU_38466, PEQU_38480, PEQU_38481, PEQU_38482, PEQU_38488, PEQU_38489, PEQU_38505, PEQU_38507, PEQU_38509, PEQU_38510, PEQU_38517, PEQU_38529, PEQU_38538, PEQU_38573, PEQU_38577, PEQU_38578, PEQU_38579, PEQU_38584, PEQU_38587, PEQU_38603, PEQU_38609, PEQU_38617, PEQU_38629, PEQU_38642,
PEQU_38652, PEQU_38656, PEQU_38666, PEQU_38671, PEQU_38675, PEQU_38676, PEQU_38680, PEQU_38682, PEQU_38692, PEQU_38694, PEQU_38698, PEQU_38699, PEQU_38732, PEQU_38734, PEQU_38752, PEQU_38759, PEQU_38763, PEQU_38767, PEQU_38786, PEQU_38791, PEQU_38794, PEQU_38797, PEQU_38799, PEQU_38811, PEQU_38826,
PEQU_38834, PEQU_38841, PEQU_38842, PEQU_38855, PEQU_38856, PEQU_38863, PEQU_38864, PEQU_38865, PEQU_38872, PEQU_38873, PEQU_38878, PEQU_38882, PEQU_38894, PEQU_38895, PEQU_38925, PEQU_38943, PEQU_38946, PEQU_38951, PEQU_38953, PEQU_38955, PEQU_38961, PEQU_38964, PEQU_38965, PEQU_38969, PEQU_38974,
PEQU_38975, PEQU_38977, PEQU_38978, PEQU_38980, PEQU_39000, PEQU_39035, PEQU_39043, PEQU_39045, PEQU_39047, PEQU_39050, PEQU_39055, PEQU_39062, PEQU_39063, PEQU_39073, PEQU_39077, PEQU_39078, PEQU_39079, PEQU_39087, PEQU_39096, PEQU_39112, PEQU_39120, PEQU_39121, PEQU_39124, PEQU_39125, PEQU_39131,
PEQU_39138, PEQU_39146, PEQU_39147, PEQU_39153, PEQU_39159, PEQU_39168, PEQU_39169, PEQU_39173, PEQU_39183, PEQU_39184, PEQU_39189, PEQU_39191, PEQU_39201, PEQU_39212, PEQU_39214, PEQU_39220, PEQU_39223, PEQU_39231, PEQU_39236, PEQU_39237, PEQU_39241, PEQU_39245, PEQU_39246, PEQU_39260, PEQU_39272,
PEQU_39276, PEQU_39278, PEQU_39288, PEQU_39298, PEQU_39300, PEQU_39303, PEQU_39323, PEQU_39324, PEQU_39331, PEQU_39340, PEQU_39344, PEQU_39348, PEQU_39349, PEQU_39358, PEQU_39360, PEQU_39370, PEQU_39374, PEQU_39393, PEQU_39394, PEQU_39397, PEQU_39401, PEQU_39411, PEQU_39421, PEQU_39426, PEQU_39443,
PEQU_39448, PEQU_39451, PEQU_39454, PEQU_39461, PEQU_39464, PEQU_39465, PEQU_39473, PEQU_39475, PEQU_39476, PEQU_39479, PEQU_39483, PEQU_39489, PEQU_39504, PEQU_39513, PEQU_39516, PEQU_39518, PEQU_39519, PEQU_39520, PEQU_39531, PEQU_39534, PEQU_39535, PEQU_39536, PEQU_39558, PEQU_39567, PEQU_39568,
PEQU_39571, PEQU_39586, PEQU_39588, PEQU_39595, PEQU_39596, PEQU_39599, PEQU_39610, PEQU_39642, PEQU_39651, PEQU_39653, PEQU_39659, PEQU_39662, PEQU_39664, PEQU_39669, PEQU_39673, PEQU_39674, PEQU_39677, PEQU_39681, PEQU_39683, PEQU_39686, PEQU_39692, PEQU_39693, PEQU_39694, PEQU_39701, PEQU_39718,
PEQU_39721, PEQU_39723, PEQU_39729, PEQU_39735, PEQU_39741, PEQU_39742, PEQU_39748, PEQU_39751, PEQU_39753, PEQU_39769, PEQU_39773, PEQU_39777, PEQU_39778, PEQU_39783, PEQU_39784, PEQU_39789, PEQU_39816, PEQU_39818, PEQU_39831, PEQU_39848, PEQU_39852, PEQU_39855, PEQU_39869, PEQU_39871, PEQU_39875,
PEQU_39878, PEQU_39885, PEQU_39894, PEQU_39899, PEQU_39900, PEQU_39912, PEQU_39920, PEQU_39923, PEQU_39924, PEQU_39926, PEQU_39928, PEQU_39931, PEQU_39934, PEQU_39944, PEQU_39952, PEQU_39955, PEQU_39959, PEQU_39964, PEQU_39965, PEQU_39969, PEQU_39971, PEQU_39975, PEQU_39978, PEQU_39979, PEQU_39980,
PEQU_39983, PEQU_39991, PEQU_39995, PEQU_40002, PEQU_40013, PEQU_40016, PEQU_40019, PEQU_40020, PEQU_40021, PEQU_40042, PEQU_40066, PEQU_40075, PEQU_40076, PEQU_40098, PEQU_40099, PEQU_40105, PEQU_40113, PEQU_40117, PEQU_40118, PEQU_40131, PEQU_40134, PEQU_40140, PEQU_40143, PEQU_40145, PEQU_40148,
PEQU_40153, PEQU_40162, PEQU_40168, PEQU_40180, PEQU_40182, PEQU_40186, PEQU_40195, PEQU_40216, PEQU_40234, PEQU_40259, PEQU_40265, PEQU_40266, PEQU_40267, PEQU_40270, PEQU_40279, PEQU_40280, PEQU_40285, PEQU_40289, PEQU_40293, PEQU_40296, PEQU_40312, PEQU_40323, PEQU_40332, PEQU_40333, PEQU_40348,
PEQU_40381, PEQU_40388, PEQU_40423, PEQU_40424, PEQU_40439, PEQU_40444, PEQU_40447, PEQU_40448, PEQU_40449, PEQU_40463, PEQU_40464, PEQU_40469, PEQU_40473, PEQU_40483, PEQU_40502, PEQU_40505, PEQU_40510, PEQU_40523, PEQU_40537, PEQU_40556, PEQU_40558, PEQU_40583, PEQU_40592, PEQU_40593, PEQU_40602,
PEQU_40609, PEQU_40614, PEQU_40616, PEQU_40618, PEQU_40619, PEQU_40624, PEQU_40625, PEQU_40658, PEQU_40667, PEQU_40678, PEQU_40679, PEQU_40683, PEQU_40687, PEQU_40706, PEQU_40707, PEQU_40718, PEQU_40721, PEQU_40724, PEQU_40730, PEQU_40736, PEQU_40744, PEQU_40747, PEQU_40756, PEQU_40758, PEQU_40761,
PEQU_40763, PEQU_40769, PEQU_40772, PEQU_40773, PEQU_40778, PEQU_40783, PEQU_40784, PEQU_40788, PEQU_40793, PEQU_40798, PEQU_40808, PEQU_40809, PEQU_40811, PEQU_40818, PEQU_40829, PEQU_40840, PEQU_40843, PEQU_40854, PEQU_40864, PEQU_40894, PEQU_40899, PEQU_40902, PEQU_40905, PEQU_40919, PEQU_40922,
PEQU_40923, PEQU_40932, PEQU_40935, PEQU_40950, PEQU_40956, PEQU_40970, PEQU_40979, PEQU_40981, PEQU_40982, PEQU_41021, PEQU_41038, PEQU_41039, PEQU_41041, PEQU_41043, PEQU_41044, PEQU_41049, PEQU_41055, PEQU_41059, PEQU_41061, PEQU_41067, PEQU_41079, PEQU_41083, PEQU_41089, PEQU_41097, PEQU_41102,
PEQU_41106, PEQU_41109, PEQU_41110, PEQU_41116, PEQU_41138, PEQU_41141, PEQU_41146, PEQU_41158, PEQU_41159, PEQU_41166, PEQU_41172, PEQU_41189, PEQU_41192, PEQU_41199, PEQU_41200, PEQU_41212, PEQU_41213, PEQU_41220, PEQU_41226, PEQU_41247, PEQU_41248, PEQU_41249, PEQU_41255, PEQU_41265, PEQU_41273,
PEQU_41276, PEQU_41281, PEQU_41291, PEQU_41301, PEQU_41307, PEQU_41308, PEQU_41310, PEQU_41314, PEQU_41327, PEQU_41328, PEQU_41336, PEQU_41342, PEQU_41343, PEQU_41345, PEQU_41347, PEQU_41368, PEQU_41375, PEQU_41377, PEQU_41385, PEQU_41393, PEQU_41396, PEQU_41405, PEQU_41406, PEQU_41425, PEQU_41430,
PEQU_41441, PEQU_41448, PEQU_41449, PEQU_41476, PEQU_41493, PEQU_41508, PEQU_41516, PEQU_41521, PEQU_41523, PEQU_41524, PEQU_41537, PEQU_41543, PEQU_41555, PEQU_41559, PEQU_41568, PEQU_41570, PEQU_41576, PEQU_41577, PEQU_41580, PEQU_41581, PEQU_41584, PEQU_41585, PEQU_41587, PEQU_41594, PEQU_41631,
PEQU_41636, PEQU_41637, PEQU_41638, PEQU_41645, PEQU_41659, PEQU_41661, PEQU_41672, PEQU_41673, PEQU_41674, PEQU_41694, PEQU_41696, PEQU_41698, PEQU_41699, PEQU_41702, PEQU_41710, PEQU_41722, PEQU_41738, PEQU_41740, PEQU_41746, PEQU_41752, PEQU_41753, PEQU_41762, PEQU_41765, PEQU_41775, PEQU_41778,
PEQU_41781, PEQU_41790, PEQU_41797, PEQU_41801, PEQU_41803, PEQU_41816, PEQU_41818, PEQU_41820, PEQU_41821, PEQU_41823, PEQU_41824, PEQU_41825, PEQU_41842, PEQU_41854, PEQU_41860, PEQU_41873, PEQU_41878, PEQU_41888, PEQU_41890, PEQU_41897, PEQU_41898, PEQU_41902, PEQU_41908, PEQU_41915, PEQU_41917,
PEQU_41919, PEQU_41923, PEQU_41924, PEQU_41942, PEQU_41945, PEQU_41947, PEQU_41956, PEQU_41971, PEQU_41973, PEQU_41981, PEQU_41982, PEQU_41985, PEQU_41990, PEQU_41991, PEQU_41995, PEQU_41996, PEQU_42000, PEQU_42005, PEQU_42011, PEQU_42042, PEQU_42049, PEQU_42060, PEQU_42071, PEQU_42080, PEQU_42098,
PEQU_42103, PEQU_42108, PEQU_42111, PEQU_42116, PEQU_42123, PEQU_42126, PEQU_42138, PEQU_42146, PEQU_42157, PEQU_42158, PEQU_42161, PEQU_42169, PEQU_42172, PEQU_42187, PEQU_42195, PEQU_42200, PEQU_42201, PEQU_42204, PEQU_42207, PEQU_42217, PEQU_42222, PEQU_42223, PEQU_42231, PEQU_42241, PEQU_42242,
PEQU_42258, PEQU_42261, PEQU_42266, PEQU_42269
